# Cell cycle organisation > cell cycle control > cyclin-dependent regulation > cyclin-dependent protein kinase complex > catalytic component CDKF

Organism: Anthoceros agrestis
Source: MapMan bin assignment (PLAZA 5.0)

Genes assigned to this bin (2):
- AagrBONN_evm.TU.Sc2ySwM_117.3496
- AagrBONN_evm.TU.Sc2ySwM_344.4329

Identifier: 13.1.1.2.6
Parent bin: Cell cycle organisation > cell cycle control > cyclin-dependent regulation > cyclin-dependent protein kinase complex
